Minicystis-rosea (paromita98/RECONSTRUCTION-OF-GENOME-SCALE-METABOLIC-MODEL): 2-oxoglutarate decarboxylation to succinyl-CoA
Organism: Minicystis rosea
13 reactions and 8 genes.

1. pyruvate:NAD+ 2-oxidoreductase (CoA-acetylating) (rxn00154_c0), EC 1.8.1.4, 1.6.4.3
   Pyruvate + NAD + CoA => CO2 + NADH + Acetyl-CoA  (cytosol)
   Genes: NZ_CP016211_1_260773_261744 or NZ_CP016211_1_13415728_13414364 or NZ_CP016211_1_261760_263154 or NZ_CP016211_1_9926938_9928335
   KEGG R00209; MetaNetX MNXR102425

2. glycine synthase (rxn00908_c0), EC 1.4.4.2
   NAD + Glycine + Tetrahydrofolate => CO2 + NH3 + NADH + 5-10-Methylenetetrahydrofolate  (cytosol)
   Genes: (NZ_CP016211_1_10402094_10403542 and NZ_CP016211_1_8333443_8334771) or NZ_CP016211_1_13415728_13414364 or NZ_CP016211_1_8331425_8332510 or NZ_CP016211_1_9926938_9928335
   KEGG R01221; MetaNetX MNXR100330

3. Dihydrolipoamide:NAD+ oxidoreductase (rxn01241_c0), EC 1.8.1.4, 1.6.4.3
   NAD + Dihydrolipoamide <=> H+ + NADH + Lipoamide  (cytosol)
   Genes: NZ_CP016211_1_13415728_13414364 or NZ_CP016211_1_9926938_9928335
   KEGG R01698; MetaNetX MNXR100066

4. 2-oxoglutarate:[dihydrolipoyllysine-residue succinyltransferase]-lipoyllysine 2-oxidoreductase (decarboxylating, acceptor-succinylating) (rxn01243_c0), EC 1.2.4.2
   H+ + 2-Oxoglutarate + Lipoamide => CO2 + S-Succinyldihydrolipoamide  (cytosol)
   Genes: NZ_CP016211_1_420341_417498

5. succinyl-CoA:enzyme N6-(dihydrolipoyl)lysine S-succinyltransferase (rxn01872_c0), EC 2.3.1.61
   Succinyl-CoA + Dihydrolipoamide <=> CoA + S-Succinyldihydrolipoamide  (cytosol)

6. 3-Carboxy-1-hydroxypropyl-ThPP:lipoamde (rxn02376_c0), EC 1.2.4.2
   3-Carboxy-1-hydroxypropyl-ThPP + Lipoamide <=> TPP + S-Succinyldihydrolipoamide  (cytosol)
   Genes: NZ_CP016211_1_420341_417498

7. 2-Oxoglutarate:Thiamin diphosphate 2-oxidoreductase(decarboxylating (rxn00441_c0), EC 1.2.4.2
   H+ + TPP + 2-Oxoglutarate => CO2 + 3-Carboxy-1-hydroxypropyl-ThPP  (cytosol)
   Genes: NZ_CP016211_1_420341_417498
   KEGG R00621; MetaNetX MNXR105310

8. 2-Oxoadipate:lipoamde 2-oxidoreductase(decarboxylating and (rxn01424_c0), EC 1.2.4.2
   H+ + Lipoamide + 2-Oxoadipate => CO2 + S-Glutaryldihydrolipoamide  (cytosol)
   Genes: NZ_CP016211_1_420341_417498

9. Glutaryl-CoA:dihydrolipoamide S-succinyltransferase (rxn01873_c0), EC 2.3.1.61
   Dihydrolipoamide + Glutaryl-CoA <=> H+ + CoA + S-Glutaryldihydrolipoamide  (cytosol)

10. 2-oxoadipate dehydrogenase complex (rxn01418_c0), EC 1.2.4.2
   H+ + NAD + CoA + 2-Oxoadipate => CO2 + NADH + Glutaryl-CoA  (cytosol)
   Genes: NZ_CP016211_1_420341_417498 or NZ_CP016211_1_13415728_13414364 or NZ_CP016211_1_9926938_9928335
   KEGG R01933; MetaNetX MNXR94818

11. dihydrolipoylprotein:NAD+ oxidoreductase (rxn06493_c0), EC 1.8.1.4, 1.6.4.3
   NAD + Dihydrolipolprotein <=> H+ + NADH + Lipoylprotein  (cytosol)
   Genes: NZ_CP016211_1_13415728_13414364 or NZ_CP016211_1_9926938_9928335
   KEGG R03815; MetaNetX MNXR100069

12. 2-Oxoglutarate dehydrogenase complex (rxn08094_c0), EC 1.2.4.2
   NAD + 2-Oxoglutarate + CoA => CO2 + NADH + Succinyl-CoA  (cytosol)
   Genes: NZ_CP016211_1_420341_417498 or NZ_CP016211_1_13415728_13414364 or NZ_CP016211_1_9926938_9928335
   KEGG R08549; MetaNetX MNXR95655

13. enzyme N6-(dihydrolipoyl)lysine:NAD+ oxidoreductase (rxn15694_c0), EC 1.8.1.4, 1.6.4.3
   NAD + Dihydrolipoamide-E <=> H+ + NADH + Enzyme N6-(lipoyl)lysine  (cytosol)
   Genes: NZ_CP016211_1_13415728_13414364 or NZ_CP016211_1_9926938_9928335